One subsystem of AGORA2 Escherichia coli ERR2221112, a genome-scale metabolic model of Escherichia coli ERR2221112, version 2.01: 27 reactions and 23 genes.

1. 5-dehydro-D-gluconate reductase, EC 1.1.1.69
   5-Dehydro-D-gluconate + proton + Nicotinamide adenine dinucleotide phosphate - reduced ⇌ D-gluconate + Nicotinamide adenine dinucleotide phosphate  (cytosol)

2. gluconokinase, EC 2.7.1.12
   ATP + D-gluconate → 6-Phospho-D-gluconate + ADP + proton  (cytosol)
   Genes: ERR2221112.contigs.RAST.CDS.2473

3. 6-phosphogluconate dehydratase, EC 4.2.1.12
   6-Phospho-D-gluconate → 2-Dehydro-3-deoxy-D-gluconate 6-phosphate + Water  (cytosol)
   Genes: ERR2221112.contigs.RAST.CDS.3670

4. 2-dehydro-3-deoxy-phosphogluconate aldolase, EC 4.1.2.14
   2-Dehydro-3-deoxy-D-gluconate 6-phosphate → Glyceraldehyde 3-phosphate + Pyruvate  (cytosol)

5. 2-Deoxy-D-ribose-5-phosphate acetaldehyde-lyase, EC 4.1.2.4
   2-deoxy-D-ribose 5-phosphate(2-) ⇌ Acetaldehyde + Glyceraldehyde 3-phosphate  (cytosol)
   Genes: ERR2221112.contigs.RAST.CDS.891

6. Transaldolase, EC 2.2.1.2
   Glyceraldehyde 3-phosphate + Sedoheptulose 7-phosphate ⇌ D-Erythrose 4-phosphate + D-Fructose 6-phosphate  (cytosol)
   Genes: ERR2221112.contigs.RAST.CDS.4796 or ERR2221112.contigs.RAST.CDS.1146 or ERR2221112.contigs.RAST.CDS.3830 or ERR2221112.contigs.RAST.CDS.2710

7. Sedoheptulose 1,7-bisphosphate D-glyceraldehyde-3-phosphate-lyase, EC 4.1.2.13
   Sedoheptulose 1,7-bisphosphate ⇌ Dihydroxyacetone phosphate + D-Erythrose 4-phosphate  (cytosol)
   Genes: ERR2221112.contigs.RAST.CDS.2986 or ERR2221112.contigs.RAST.CDS.4299

8. Transketolase, EC 2.2.1.1
   D-Erythrose 4-phosphate + D-xylulose 5-phosphate(2-) ⇌ D-Fructose 6-phosphate + Glyceraldehyde 3-phosphate  (cytosol)
   Genes: ERR2221112.contigs.RAST.CDS.4797 or ERR2221112.contigs.RAST.CDS.2977

9. Transketolase, EC 2.2.1.1
   alpha-D-Ribose 5-phosphate + D-xylulose 5-phosphate(2-) ⇌ Glyceraldehyde 3-phosphate + Sedoheptulose 7-phosphate  (cytosol)
   Genes: ERR2221112.contigs.RAST.CDS.4797 or ERR2221112.contigs.RAST.CDS.2977

10. ATPSedoheptulose 7-phosphate 1-phosphotransferase, EC 2.7.1.11
   ATP + Sedoheptulose 7-phosphate → ADP + proton + Sedoheptulose 1,7-bisphosphate  (cytosol)
   Genes: ERR2221112.contigs.RAST.CDS.359

11. Phosphogluconate Dehydrogenase, EC 1.1.1.351, 1.1.1.44
   6-Phospho-D-gluconate + Nicotinamide adenine dinucleotide phosphate → Carbon dioxide + Nicotinamide adenine dinucleotide phosphate - reduced + D-ribulose 5-phosphate(2-)  (cytosol)
   Genes: ERR2221112.contigs.RAST.CDS.4235

12. Ribulose 5-Phosphate 3-Epimerase, EC 5.1.3.1
   D-ribulose 5-phosphate(2-) ⇌ D-xylulose 5-phosphate(2-)  (cytosol)
   Genes: ERR2221112.contigs.RAST.CDS.2529

13. Ribose-5-Phosphate Isomerase, EC 5.3.1.6
   alpha-D-Ribose 5-phosphate ⇌ D-ribulose 5-phosphate(2-)  (cytosol)
   Genes: ERR2221112.contigs.RAST.CDS.2998 or ERR2221112.contigs.RAST.CDS.1196

14. phosphogluconate dehydrogenase, NAD-dependent
   6-Phospho-D-gluconate + Nicotinamide adenine dinucleotide → Carbon dioxide + Nicotinamide adenine dinucleotide - reduced + D-ribulose 5-phosphate(2-)  (cytosol)
   Genes: ERR2221112.contigs.RAST.CDS.4235

15. Deoxyribokinase, EC 2.7.1.15
   ATP + 2-deoxy-D-ribose → 2-deoxy-D-ribose 5-phosphate(2-) + ADP + proton  (cytosol)
   Genes: ERR2221112.contigs.RAST.CDS.218

16. 2-Deoxy-D-Ribose 1-Phosphate 1, 5-Phosphomutase Ec:5.4.2.7
   2-Deoxy-D-ribose 1-phosphate ⇌ 2-deoxy-D-ribose 5-phosphate(2-)  (cytosol)
   Genes: ERR2221112.contigs.RAST.CDS.889

17. beta-D-Glucose-6-phosphateNADP+ 1-oxoreductase, EC 1.1.1.49
   beta-D-glucose 6-phosphate + Nicotinamide adenine dinucleotide phosphate ⇌ 6-phospho-D-glucono-1,5-lactone + proton + Nicotinamide adenine dinucleotide phosphate - reduced  (cytosol)
   Genes: ERR2221112.contigs.RAST.CDS.3669

18. 6-Phosphogluconolactonase, EC 3.1.1.31
   6-phospho-D-glucono-1,5-lactone + Water → 6-Phospho-D-gluconate + proton  (cytosol)
   Genes: ERR2221112.contigs.RAST.CDS.2624

19. glucose 6-phosphate dehydrogenase
   D-Glucose 6-phosphate + Nicotinamide adenine dinucleotide phosphate → 6-phospho-D-glucono-1,5-lactone + proton + Nicotinamide adenine dinucleotide phosphate - reduced  (cytosol)
   Genes: ERR2221112.contigs.RAST.CDS.3669

20. Glucose dehydrogenase (ubiquinone-8 as acceptor), periplasmatic
   D-glucose [periplasm] + Water [periplasm] + Ubiquinone-8 [cytosol] → D-gluconate [periplasm] + proton [periplasm] + Ubiquinol-8 [cytosol]

21. L-idonate 5-dehydrogenase, EC 1.1.1.264
   5-Dehydro-D-gluconate + proton + Nicotinamide adenine dinucleotide - reduced ⇌ L-Idonate + Nicotinamide adenine dinucleotide  (cytosol)

22. Phosphopentomutase, EC 5.4.2.-, 5.4.2.2, 5.4.2.7
   alpha-D-Ribose 1-phosphate ⇌ alpha-D-Ribose 5-phosphate  (cytosol)
   Genes: ERR2221112.contigs.RAST.CDS.889

23. Phosphoribosylpyrophosphate Synthetase, EC 2.7.6.1
   ATP + alpha-D-Ribose 5-phosphate ⇌ AMP + proton + 5-Phospho-alpha-D-ribose 1-diphosphate  (cytosol)
   Genes: ERR2221112.contigs.RAST.CDS.2597

24. Ribokinase, EC 2.7.1.15
   ATP + D-ribose → ADP + proton + alpha-D-Ribose 5-phosphate  (cytosol)
   Genes: ERR2221112.contigs.RAST.CDS.218

25. D-Ribulokinase, EC 2.7.1.47
   ATP + D-ribulose → ADP + proton + D-ribulose 5-phosphate(2-)  (cytosol)
   Genes: ERR2221112.contigs.RAST.CDS.3838

26. L-ribulokinase (L-ribulose), EC 2.7.1.16
   ATP + L-Ribulose → ADP + proton + L-Ribulose 5-phosphate  (cytosol)
   Genes: ERR2221112.contigs.RAST.CDS.3838

27. Xylulokinase, EC 2.7.1.17
   ATP + D-xylulose → ADP + proton + D-xylulose 5-phosphate(2-)  (cytosol)
   Genes: ERR2221112.contigs.RAST.CDS.4610

Genes: ERR2221112.contigs.RAST.CDS.218, ERR2221112.contigs.RAST.CDS.891, ERR2221112.contigs.RAST.CDS.3670, ERR2221112.contigs.RAST.CDS.2986, ERR2221112.contigs.RAST.CDS.4299, ERR2221112.contigs.RAST.CDS.3669, ERR2221112.contigs.RAST.CDS.4235, ERR2221112.contigs.RAST.CDS.2473, ERR2221112.contigs.RAST.CDS.359, ERR2221112.contigs.RAST.CDS.2624, ERR2221112.contigs.RAST.CDS.889, ERR2221112.contigs.RAST.CDS.2597, ERR2221112.contigs.RAST.CDS.3838, ERR2221112.contigs.RAST.CDS.2529, ERR2221112.contigs.RAST.CDS.2998, ERR2221112.contigs.RAST.CDS.1196, ERR2221112.contigs.RAST.CDS.4796, ERR2221112.contigs.RAST.CDS.1146, ERR2221112.contigs.RAST.CDS.3830, ERR2221112.contigs.RAST.CDS.2710, ERR2221112.contigs.RAST.CDS.4797, ERR2221112.contigs.RAST.CDS.2977, ERR2221112.contigs.RAST.CDS.4610

Subsystem: Pentose phosphate pathway